L-isoleucine biosynthesis in Massilia yuzhufengensis

Class: Amino-acid biosynthesis. Proteins placed by automatic annotation (unreviewed entries).

Sub-pathway: 2-oxobutanoate from L-threonine
Step 1 of 1: threonine ammonia-lyase (EC 4.3.1.19). Genes: ilvA (SAMN05216204_11421, A0A1I1P3Q4)
  L-threonine = 2-oxobutanoate + NH4(+) [RHEA:22108]

Sub-pathway: L-isoleucine from 2-oxobutanoate
Step 1 of 4: acetolactate synthase (EC 2.2.1.6). Genes: SAMN05216204_104131 (A0A1I1H723), SAMN05216204_104132 (A0A1I1H768)
  2 pyruvate + H(+) = (2S)-2-acetolactate + CO2 [RHEA:25249]
Step 2 of 4: ketol-acid reductoisomerase (NADP(+)) (EC 1.1.1.86); ketol-acid reductoisomerase [NAD(P)(+)] (EC 1.1.1.383). Genes: ilvC (SAMN05216204_104130, A0A1I1H244)
  (2R)-2,3-dihydroxy-3-methylbutanoate + NADP(+) = (2S)-2-acetolactate + NADPH + H(+) [RHEA:22068]
  (2R,3R)-2,3-dihydroxy-3-methylpentanoate + NADP(+) = (S)-2-ethyl-2-hydroxy-3-oxobutanoate + NADPH + H(+) [RHEA:13493]
Step 3 of 4: dihydroxy-acid dehydratase (EC 4.2.1.9). Genes: ilvD (SAMN05216204_13135, A0A1I1U1I8)
  (2R,3R)-2,3-dihydroxy-3-methylpentanoate = (S)-3-methyl-2-oxopentanoate + H2O [RHEA:27694]
  (2R)-2,3-dihydroxy-3-methylbutanoate = 3-methyl-2-oxobutanoate + H2O [RHEA:24809]
